Organism: Fraxinus excelsior (European ash)

Inferred computationally, by protein orthology, from the curated rice pathway; names of forms and residue numbers follow that pathway's proteins.

Steps, following the curated links (steps without a link are placed after those that make their inputs):

(1) Glycine hydroxymethyltransferase II
5,10-methylene-THF + Gly + H2O → L-Ser + THF
Compartment: cytosol
Where:
  5,10-methylene-THF = (6R)-5,10-methylenetetrahydrofolic acid
  Gly = glycine zwitterion
  L-Ser = L-serine zwitterion
  THF = (6S)-5,6,7,8-tetrahydrofolate(2-)
Follows, from another pathway: dihydrofolate reductase

(2) Formate--tetrahydrofolate ligase
THF + ATP + HCOOH → ADP + Pi + 10-formyl-THF
Compartment: cytosol
Enzyme or catalyst: Homologues of formate--tetrahydrofolate ligase (LOC_OS09G27420.1), formate-tetrahydrofolate ligase activity (EC 6.3.4.3)
Where:
  HCOOH = formate
  10-formyl-THF = 10-formyltetrahydrofolate(2-)
  Homologues of formate--tetrahydrofolate ligase (LOC_OS09G27420.1) = any of FRAEX38873_v2_000305870, FRAEX38873_v2_000193710
Follows, from another pathway: Glycine hydroxymethyltransferase
Next: step 3

(3) an N10-formyl-tetrahydrofolate+L-glutamate+ATP->an N10-formyl-tetrahydrofolate+ADP+phosphate
an N10-formyl-tetrahydrofolate + L-Glu + ATP → an N10-formyl-tetrahydrofolate + ADP + Pi
Compartment: cytosol
Enzyme or catalyst: tetrahydrofolate synthase, tetrahydrofolylpolyglutamate synthase activity (EC 6.3.2.17)
Where:
  L-Glu = L-glutamate(1-)
  tetrahydrofolate synthase = any of Homologues of folylpolyglutamate synthetase (LOC_OS10G35940.1), Homologues of Mur ligase family protein (LOC_OS10G40130.1)
  Homologues of folylpolyglutamate synthetase (LOC_OS10G35940.1) = any of FRAEX38873_v2_000154330, FRAEX38873_v2_000359380, FRAEX38873_v2_000025520
  Homologues of Mur ligase family protein (LOC_OS10G40130.1) = any of FRAEX38873_v2_000175560, FRAEX38873_v2_000163800

(4) folylpolyglutamate synthetase
ATP + a tetrahydrofolate polyglutamate + L-Glu → ADP + Pi + a tetrahydrofolate polyglutamate
Compartment: cytosol
Enzyme or catalyst: tetrahydrofolate synthase, tetrahydrofolylpolyglutamate synthase activity (EC 6.3.2.17)
Follows, from another pathway: Glycine hydroxymethyltransferase; dihydrofolate reductase

(5) a 5,10-methylene-tetrahydrofolate+L-glutamate+ATP->a 5,10-methylene-tetrahydrofolate+phosphate+ADP
5,10-methylenetetrahydrofolate(2-) + L-Glu + ATP → 5,10-methylenetetrahydrofolate(2-) + Pi + ADP
Compartment: cytosol
Enzyme or catalyst: tetrahydrofolate synthase, tetrahydrofolylpolyglutamate synthase activity (EC 6.3.2.17)
Where:
  5,10-methylenetetrahydrofolate(2-) = (6R)-5,10-methylenetetrahydrofolate(2-)
Follows, from another pathway: Glycine hydroxymethyltransferase

Genes (7): FRAEX38873_v2_000025520, FRAEX38873_v2_000154330, FRAEX38873_v2_000163800, FRAEX38873_v2_000175560, FRAEX38873_v2_000193710, FRAEX38873_v2_000305870, FRAEX38873_v2_000359380

Pathway: Folate polyglutamylation I
Plant Reactome R-FEX-1119617; GO: tetrahydrofolylpolyglutamate biosynthetic process (GO:0046901)

Part of: Cofactor biosyntheses